A KEGG organism pathway
Organism: Leuconostoc pseudomesenteroides (Prokaryotes > Bacteria > Bacilli > Leuconostoc)
Projected from a reference pathway through KEGG orthologs, so not all of it need apply to this organism.

[Reactions]
- 5-Amino-6-(5'-phospho-D-ribitylamino)uracil => 5-Amino-6-(1-D-ribitylamino)uracil. 5-Amino-6-(5'-phospho-D-ribitylamino)uracil + H2O <=> 5-Amino-6-(1-D-ribitylamino)uracil + Orthophosphate (R07280, EC 3.1.3.104). Catalysed by FMN hydrolase / 5-amino-6-(5-phospho-D-ribitylamino)uracil phosphatase: FGL85_02195.
- Riboflavin => FMN. ATP + Riboflavin <=> ADP + FMN (R00549, EC 2.7.1.26). Catalysed by riboflavin kinase / FMN adenylyltransferase: ribF (FGL85_09170).
- FMN => FAD. ATP + FMN <=> Diphosphate + FAD (R00161, EC 2.7.7.2). Catalysed by riboflavin kinase / FMN adenylyltransferase: ribF.
- FMN => Riboflavin. FMN + H2O <=> Riboflavin + Orthophosphate (R00548, EC 3.1.3.102). Catalysed by FMN hydrolase / 5-amino-6-(5-phospho-D-ribitylamino)uracil phosphatase: FGL85_02195.
- FMN => Reduced FMN. Reduced FMN + NAD+ <=> FMN + NADH + H+ (R05705, EC 1.5.1.39). Catalysed by FMN reductase [NAD(P)H]: FGL85_04270.
- FMN => Reduced FMN. Reduced FMN + NADP+ <=> FMN + NADPH + H+ (R05706, EC 1.5.1.39). Catalysed by FMN reductase [NAD(P)H]: FGL85_04270.
- Dimethylallyl diphosphate => Dimethylallyl phosphate. Dimethylallyl diphosphate + H2O <=> Dimethylallyl phosphate + Orthophosphate (R12896, EC 3.6.1.-). Catalysed by ADP-ribose diphosphatase: FGL85_06140.
- Prenol => Dimethylallyl phosphate. Prenol + ATP <=> Dimethylallyl phosphate + ADP (R12897, EC 2.7.1.-). Catalysed by hydroxyethylthiazole kinase: thiM (FGL85_04850), FGL85_08645.

This pathway is Riboflavin metabolism - Leuconostoc pseudomesenteroides.
KEGG pathway lpse00740
Class: Metabolism > Metabolism of cofactors and vitamins
